Aromatic Compounds Degradation, Toluene Pathway in Nocardioides jensenii JCM 1364 NBRC 14755
Subsystem of EMBL GEMs Nocardioides jensenii JCM 1364 NBRC 14755, a genome-scale metabolic model of Nocardioides jensenii JCM 1364 NBRC 14755. It holds 5 reactions and 3 genes.
The model file names no subsystems; reactions are grouped by the subsystem or pathway that their identifiers have in BiGG, VMH, KEGG or MetaCyc, so a group may be only a fragment of its pathway.

1. Catechol 2 3 dioxygenase, EC 1.13.11.2
   O2 + Catechol -> 2-Hydroxymuconate semialdehyde  (cytosol)

2. 2 Hydroxymuconate semialdehyde, EC 1.2.1.85
   H2O + Nicotinamide adenine dinucleotide + 2-Hydroxymuconate semialdehyde -> 3 H+ + Nicotinamide adenine dinucleotide - reduced + 2-Hydroxymuconate  (cytosol)
   Genes: WP_067438721.1

3. 4 oxalocrotonate tautomerase, EC 5.3.2.6
   2-Hydroxymuconate <-> 4-oxalocrotonate  (cytosol)

4. 4 oxalocrotonate decarboxylase
   H+ + 4-oxalocrotonate -> CO2 + 2-Oxopent-4-enoate  (cytosol)
   Genes: WP_067435689.1

5. 2 hydroxymuconic semi aldehyde, EC 3.7.1.9
   H2O + 2-Hydroxymuconate semialdehyde -> Formate + 2 H+ + 2-Oxopent-4-enoate  (cytosol)
   Genes: WP_067433418.1

Genes: WP_067435689.1, WP_067438721.1, WP_067433418.1